# maker-scaffold10585-augustus-gene-0.31 targets

Organism: Eragrostis tef
Source: PlantRegMap
Method: promoter motif matches that lie in conserved elements or pass the FunTFBS conservation filter

Targets with a functional binding site (FunTFBS) (14):
augustus_masked-scaffold3087-abinit-gene-1.7, maker-scaffold10268-snap-gene-0.41, maker-scaffold1084-augustus-gene-1.31, maker-scaffold1476-augustus-gene-1.39, maker-scaffold1894-snap-gene-1.50, maker-scaffold2906-snap-gene-1.45, maker-scaffold3087-snap-gene-1.29, maker-scaffold3754-augustus-gene-0.40, maker-scaffold4004-snap-gene-0.14, maker-scaffold4660-augustus-gene-0.18, maker-scaffold5276-augustus-gene-0.24, maker-scaffold8438-snap-gene-1.32, maker-scaffold9069-augustus-gene-0.27, maker-scaffold984-augustus-gene-0.37

Targets with a motif in a conserved element (20):
augustus_masked-scaffold11003-abinit-gene-0.4 augustus_masked-scaffold907-abinit-gene-0.2 maker-scaffold1022-augustus-gene-0.26 maker-scaffold1139-snap-gene-0.16 maker-scaffold1350-augustus-gene-0.17 maker-scaffold1749-augustus-gene-1.29 maker-scaffold1860-snap-gene-0.37 maker-scaffold2452-snap-gene-1.46 maker-scaffold2740-augustus-gene-1.17 maker-scaffold3312-snap-gene-0.37 maker-scaffold3829-augustus-gene-0.49 maker-scaffold4672-snap-gene-0.36 maker-scaffold4729-snap-gene-0.22 maker-scaffold4802-augustus-gene-1.23 maker-scaffold6877-snap-gene-0.17 maker-scaffold6986-augustus-gene-1.23 maker-scaffold7420-augustus-gene-0.23 snap_masked-scaffold10390-abinit-gene-0.14 snap_masked-scaffold725-abinit-gene-0.25 snap_masked-scaffold9992-abinit-gene-0.12
